Protoporphyrin-IX biosynthesis in Metallosphaera sedula

Class: Porphyrin-containing compound metabolism. Proteins placed by automatic annotation (unreviewed entries).

Sub-pathway: 5-aminolevulinate from L-glutamyl-tRNA(Glu)
Step 1 of 2: glutamyl-tRNA reductase (EC 1.2.1.70). Genes: hemA (DFR88_05550, A0A4D8RYI0)
  (S)-4-amino-5-oxopentanoate + tRNA(Glu) + NADP(+) = L-glutamyl-tRNA(Glu) + NADPH + H(+) [RHEA:12344]
Step 2 of 2: glutamate-1-semialdehyde 2,1-aminomutase (EC 5.4.3.8). Genes: hemL (DFR88_05540, A0A4D8S582)
  (S)-4-amino-5-oxopentanoate = 5-aminolevulinate [RHEA:14265]

Sub-pathway: coproporphyrinogen-III from 5-aminolevulinate
Step 1 of 4: porphobilinogen synthase (EC 4.2.1.24). Genes: DFR88_05545 (A0A4D8RYJ2)
  2 5-aminolevulinate = porphobilinogen + 2 H2O + H(+) [RHEA:24064]
